Threonine and Lysine Metabolism in Scytonema tolypothrichoides VB 61278
Subsystem of EMBL GEMs Scytonema tolypothrichoides VB 61278, a genome-scale metabolic model of Scytonema tolypothrichoides VB 61278. It holds 12 reactions and 16 genes.
The model file names no subsystems; reactions are grouped by the subsystem or pathway that their identifiers have in BiGG, VMH, KEGG or MetaCyc, so a group may be only a fragment of its pathway.

reaction | equation | compartment | EC | gene rule | PMID
Aspartate kinase | L-Aspartate + ATP <-> 4-Phospho-L-aspartate + ADP | cytosol | 2.7.2.4 | WP_048870490.1 | -
L-allo-threonine dehydrogenase | L-Allo-threonine + Nicotinamide adenine dinucleotide phosphate <-> L-2-Amino-3-oxobutanoate + H+ + Nicotinamide adenine dinucleotide phosphate - reduced | cytosol | 1.1.1.381 | WP_048870401.1 or WP_048871170.1 | -
Dihydrodipicolinate synthase | L-Aspartate 4-semialdehyde + Pyruvate -> 2,3-Dihydrodipicolinate + H+ + 2 H2O | cytosol | - | WP_048871550.1 | -
Dihydrodipicolinate reductase (NADPH) | 2,3-Dihydrodipicolinate + H+ + Nicotinamide adenine dinucleotide phosphate - reduced -> Nicotinamide adenine dinucleotide phosphate + 2,3,4,5-Tetrahydrodipicolinate | cytosol | 1.3.1.26 | WP_048868699.1 | -
Tetrahydrodipicolinate succinylase | H2O + Succinyl-CoA + 2,3,4,5-Tetrahydrodipicolinate -> Coenzyme A + N-Succinyl-2-L-amino-6-oxoheptanedioate | cytosol | 2.3.1.117 | WP_048867210.1 | -
Succinyldiaminopimelate transaminase | 2-Oxoglutarate + N-Succinyl-LL-2,6-diaminoheptanedioate <-> L-Glutamate + N-Succinyl-2-L-amino-6-oxoheptanedioate | cytosol | 2.6.1.17 | WP_048867087.1 or WP_048871891.1 | -
Homoserine kinase | ATP + L-Homoserine -> ADP + H+ + O-Phospho-L-homoserine | cytosol | 2.7.1.39 | WP_048866628.1 | -
Threonine synthase | H2O + O-Phospho-L-homoserine -> Phosphate + L-Threonine | cytosol | 4.2.3.1 | WP_048866840.1 or WP_048868014.1 or WP_048871148.1 | -
Succinyl-diaminopimelate desuccinylase | H2O + N-Succinyl-LL-2,6-diaminoheptanedioate -> LL-2,6-Diaminoheptanedioate + Succinate | cytosol | 3.5.1.18 | - | -
Diaminopimelate epimerase | LL-2,6-Diaminoheptanedioate <-> Meso-2,6-Diaminoheptanedioate | cytosol | 5.1.1.7 | WP_048870276.1 | -
Diaminopimelate decarboxylase | Meso-2,6-Diaminoheptanedioate + H+ -> CO2 + L-Lysine | cytosol | 4.1.1.20 | WP_048869298.1 or WP_048871733.1 | -
Lysine decarboxylase | H+ + L-Lysine -> 1,5-Diaminopentane + CO2 | cytosol | 4.1.1.18 | WP_048869683.1 | -